Cytoskeleton organisation > microtubular network > microtubule Tubulin heterodimer formation > Augmin gamma-Tubulin Ring Complex recruiting complex > component AUG2
Marchantia polymorpha, MapMan bin assignment (MapMan store resource 538)

Identifier: 20.1.2.2.2
Parent bin: Cytoskeleton organisation > microtubular network > microtubule Tubulin heterodimer formation > Augmin gamma-Tubulin Ring Complex recruiting complex

Genes assigned to this bin (1):
- mapoly0045s0122
